L-methionine biosynthesis via de novo pathway in Flavobacterium fryxellicola

Class: Amino-acid biosynthesis. Proteins placed by automatic annotation (unreviewed entries).

Sub-pathway: L-homoserine from L-aspartate
Step 1 of 3: aspartate kinase (EC 2.7.2.4). Genes: FBFR_10330 (A0A167XCM0)
  L-aspartate + ATP = 4-phospho-L-aspartate + ADP [RHEA:23776]
Step 1 of 3: aspartate kinase (EC 2.7.2.4); homoserine dehydrogenase (EC 1.1.1.3). Genes: FBFR_15640 (A0A167TZT6), FBFR_06705 (A0A167Y8I8)
  L-aspartate + ATP = 4-phospho-L-aspartate + ADP [RHEA:23776]
  L-homoserine + NAD(+) = L-aspartate 4-semialdehyde + NADH + H(+) [RHEA:15757]
  L-homoserine + NADP(+) = L-aspartate 4-semialdehyde + NADPH + H(+) [RHEA:15761]
Step 2 of 3: aspartate-semialdehyde dehydrogenase (EC 1.2.1.11). Genes: asd (FBFR_08145, A0A167XSC5)
  L-aspartate 4-semialdehyde + phosphate + NADP(+) = 4-phospho-L-aspartate + NADPH + H(+) [RHEA:24284]
